Bipolaris_sorokiniana_COBRApy_compatible (JorgeAEP/JorgeEspejel_MasterThesis): Pantothenate and CoA biosynthesis
Organism: Bipolaris sorokiniana
20 reactions and 34 genes.

- L-Aspartate <=> CO2 + beta-Alanine in the system. L-aspartate 1-carboxy-lyase (beta-alanine-forming) (EC 4.1.1.11, 4.1.1.15), encoded by COCSADRAFT_134319 or COCSADRAFT_343244. Included by getKEGGModelForOrganism (using HMMs)
- H2O + NAD+ + 3-Aminopropanal <=> NADH + H+ + beta-Alanine in the system. 3-aminopropanal:NAD+ oxidoreductase (EC 1.2.1.3, 1.2.1.5, 1.2.1.19), encoded by COCSADRAFT_28936 or COCSADRAFT_159481 or COCSADRAFT_183174 or COCSADRAFT_131194 or COCSADRAFT_39894 or COCSADRAFT_126205 or COCSADRAFT_106262 or COCSADRAFT_151909 or COCSADRAFT_351678 or COCSADRAFT_32828. Included by getKEGGModelForOrganism (using HMMs)
- ATP + beta-Alanine + (R)-Pantoate <=> Diphosphate + AMP + Pantothenate in the system. (R)-pantoate:beta-alanine ligase (AMP-forming) (EC 6.3.2.1), encoded by COCSADRAFT_166374. Included by getKEGGModelForOrganism (using HMMs)
- ATP + Pantothenate <=> ADP + D-4'-Phosphopantothenate in the system. ATP:pantothenate 4'-phosphotransferase (EC 2.7.1.33), encoded by COCSADRAFT_98048. Included by getKEGGModelForOrganism (using HMMs)
- ATP + L-Cysteine + D-4'-Phosphopantothenate <=> Diphosphate + AMP + (R)-4'-Phosphopantothenoyl-L-cysteine in the system. (R)-4'-phosphopantothenate:L-cysteine ligase (ATP-utilizing) (EC 6.3.2.51), encoded by COCSADRAFT_306199. Included by getKEGGModelForOrganism (using HMMs)
- (R)-4'-Phosphopantothenoyl-L-cysteine <=> CO2 + Pantetheine 4'-phosphate in the system. N-[(R)-4'-phosphopantothenoyl]-L-cysteine carboxy-lyase (EC 4.1.1.36), encoded by COCSADRAFT_40451. Included by getKEGGModelForOrganism (using HMMs)
- ATP + Pantetheine <=> ADP + Pantetheine 4'-phosphate in the system. ATP:pantothenate 4'-phosphotransferase (EC 2.7.1.33, 2.7.1.34), encoded by COCSADRAFT_98048. Included by getKEGGModelForOrganism (using HMMs)
- ATP + Pantetheine 4'-phosphate <=> Diphosphate + Dephospho-CoA in the system. ATP:pantetheine-4'-phosphate adenylyltransferase (EC 2.7.7.3), encoded by COCSADRAFT_35456. Included by getKEGGModelForOrganism (using HMMs)
- ATP + Dephospho-CoA <=> ADP + CoA in the system. ATP:dephospho-CoA 3'-phosphotransferase (EC 2.7.1.24), encoded by COCSADRAFT_288728 or COCSADRAFT_35456. Included by getKEGGModelForOrganism (using HMMs)
- H2O + Dephospho-CoA <=> AMP + Pantetheine 4'-phosphate in the system. dephospho-CoA nucleotidohydrolase (EC 3.6.1.9), encoded by COCSADRAFT_120120. Included by getKEGGModelForOrganism (using HMMs)
- 2-Oxoglutarate + L-Valine <=> L-Glutamate + 3-Methyl-2-oxobutanoic acid in the system. L-valine:2-oxoglutarate aminotransferase (EC 2.6.1.6, 2.6.1.42), encoded by COCSADRAFT_122992 or COCSADRAFT_247825. Included by getKEGGModelForOrganism (using HMMs)
- H2O + 3-Methyl-2-oxobutanoic acid + 5,10-Methylenetetrahydrofolate <=> Tetrahydrofolate + 2-Dehydropantoate in the system. 5,10-methylenetetrahydrofolate:3-methyl-2-oxobutanoate hydroxymethyltransferase (EC 2.1.2.11), encoded by COCSADRAFT_271313. Included by getKEGGModelForOrganism (using HMMs)
- NADP+ + (R)-Pantoate <=> NADPH + H+ + 2-Dehydropantoate in the system. (R)-pantoate:NADP+ 2-oxidoreductase (EC 1.1.1.169), encoded by COCSADRAFT_113867. Included by getKEGGModelForOrganism (using HMMs)
- (R)-2,3-Dihydroxy-3-methylbutanoate <=> H2O + 3-Methyl-2-oxobutanoic acid in the system. (R)-2,3-dihydroxy-3-methylbutanoate hydro-lyase (EC 4.2.1.9), encoded by COCSADRAFT_182040 or COCSADRAFT_36661. Included by getKEGGModelForOrganism (using HMMs)
- CoA + Apo-[acyl-carrier protein] <=> Adenosine 3',5'-bisphosphate + Acyl-carrier protein in the system. CoA:apo-[acyl-carrier-protein] pantetheinephosphotransferase (EC 2.7.8.7, 2.7.8.-), encoded by COCSADRAFT_198885 or COCSADRAFT_90691. Included by getKEGGModelForOrganism (using HMMs)
- H2O + 5,6-Dihydrouracil <=> 3-Ureidopropionate in the system. 5,6-dihydrouracil amidohydrolase (EC 3.5.2.2), encoded by COCSADRAFT_256308. Included by getKEGGModelForOrganism (using HMMs)
- ATP + N-((R)-Pantothenoyl)-L-cysteine => ADP + (R)-4'-Phosphopantothenoyl-L-cysteine in the system. ATP:pantothenate 4'-phosphotransferase (EC 2.7.1.33), encoded by COCSADRAFT_98048. Included by getKEGGModelForOrganism (using HMMs)
- NADP+ + (R)-2,3-Dihydroxy-3-methylbutanoate <=> NADPH + H+ + (S)-2-Acetolactate in the system. (R)-2,3-dihydroxy-3-methylbutanoate:NADP+ oxidoreductase (isomerizing) (EC 1.1.1.86, 1.1.1.383), encoded by COCSADRAFT_108543. Included by getKEGGModelForOrganism (using HMMs)
- CO2 + (S)-2-Acetolactate <=> 2 Pyruvate in the system. pyruvate:pyruvate acetaldehydetransferase (decarboxylating); (EC 2.2.1.6), encoded by COCSADRAFT_202560 or COCSADRAFT_40517. Included by getKEGGModelForOrganism (using HMMs)
- H2O + Oxygen + Spermine <=> Hydrogen peroxide + Spermidine + 3-Aminopropanal in the system. spermidine:oxygen oxidoreductase (spermidine-forming) (EC 1.5.3.16, 1.5.3.17), encoded by COCSADRAFT_145084 or COCSADRAFT_117097 or COCSADRAFT_125360. Included by getKEGGModelForOrganism (using HMMs)

Genes: COCSADRAFT_288728, COCSADRAFT_35456, COCSADRAFT_202560, COCSADRAFT_40517, COCSADRAFT_134319, COCSADRAFT_343244, COCSADRAFT_28936, COCSADRAFT_159481, COCSADRAFT_183174, COCSADRAFT_131194, COCSADRAFT_39894, COCSADRAFT_126205, COCSADRAFT_106262, COCSADRAFT_151909, COCSADRAFT_351678, COCSADRAFT_32828, COCSADRAFT_122992, COCSADRAFT_247825, COCSADRAFT_271313, COCSADRAFT_198885, COCSADRAFT_90691, COCSADRAFT_256308, COCSADRAFT_113867, COCSADRAFT_166374, COCSADRAFT_98048, COCSADRAFT_120120, COCSADRAFT_40451, COCSADRAFT_306199, COCSADRAFT_108543, COCSADRAFT_182040, COCSADRAFT_36661, COCSADRAFT_145084, COCSADRAFT_117097, COCSADRAFT_125360